Organism: Toxoplasma gondii VEG. Proteins placed by automatic annotation (unreviewed entries).

Sub-pathway: 5-aminolevulinate from glycine
Step 1 of 1: 5-aminolevulinate synthase (EC 2.3.1.37). Genes: TGVEG_258690 (A0A0F7UWB7)
  succinyl-CoA + glycine + H(+) = 5-aminolevulinate + CO2 + CoA [RHEA:12921]

Sub-pathway: coproporphyrinogen-III from 5-aminolevulinate
Step 1 of 4: porphobilinogen synthase (EC 4.2.1.24). Genes: TGVEG_253900 (B9QJ12)
  2 5-aminolevulinate = porphobilinogen + 2 H2O + H(+) [RHEA:24064]
Step 3 of 4: uroporphyrinogen-III synthase (EC 4.2.1.75). Genes: TGVEG_264200 (V4Z8Y1)
  hydroxymethylbilane = uroporphyrinogen III + H2O [RHEA:18965]
Step 4 of 4: uroporphyrinogen decarboxylase (EC 4.1.1.37). Genes: TGVEG_289940 (B9QE51)
  uroporphyrinogen III + 4 H(+) = coproporphyrinogen III + 4 CO2 [RHEA:19865]
  uroporphyrinogen I + 4 H(+) = coproporphyrinogen I + 4 CO2 [RHEA:31239]

Not placed at a step:
Other members. Genes: TGVEG_223020 (V5B2D2), TGVEG_271420 (V5BMA0)

Pathway: protoporphyrin-IX biosynthesis (porphyrin-containing compound metabolism) in Toxoplasma gondii VEG.
